# Photosynthesis > photophosphorylation > photosystem II > photosynthetic acclimation > regulatory acetylation > lysine acetyltransferase (NSI)

Organism: Fragaria vesca
Source: MapMan bin assignment (PLAZA 5.0)

Genes assigned to this bin (1):
- FvH4_6g09480

Identifier: 1.1.1.5.2.1
Parent bin: Photosynthesis > photophosphorylation > photosystem II > photosynthetic acclimation > regulatory acetylation
